Pathway: Valine, leucine and isoleucine degradation - Pectobacterium actinidiae
KEGG pathway pacb00280
Organism: Pectobacterium actinidiae (Prokaryotes > Bacteria > Enterobacteria > Pectobacterium)
Genes are placed on KEGG's reference pathway by orthology. The organism may not use every step.
Class: Metabolism > Amino acid metabolism

Reactions:
  L-Leucine <=> 4-Methyl-2-oxopentanoate. L-Leucine + 2-Oxoglutarate <=> 4-Methyl-2-oxopentanoate + L-Glutamate (R01090, EC 2.6.1.42). Catalysed by branched-chain amino acid aminotransferase: M9782_00850, M9782_16200.
  Enzyme N6-(dihydrolipoyl)lysine => Enzyme N6-(lipoyl)lysine. Enzyme N6-(dihydrolipoyl)lysine + NAD+ <=> Enzyme N6-(lipoyl)lysine + NADH + H+ (R07618, EC 1.8.1.4). Catalysed by dihydrolipoyl dehydrogenase: lpdA (M9782_20185).
  2-Methylbut-2-enoyl-CoA => (2S,3S)-3-Hydroxy-2-methylbutanoyl-CoA. (2S,3S)-3-Hydroxy-2-methylbutanoyl-CoA <=> 2-Methylbut-2-enoyl-CoA + H2O (R04204, EC 4.2.1.17). Catalysed by 3-hydroxyacyl-CoA dehydrogenase / enoyl-CoA hydratase / 3-hydroxybutyryl-CoA epimerase: fadJ (M9782_16720); 3-hydroxyacyl-CoA dehydrogenase / enoyl-CoA hydratase / 3-hydroxybutyryl-CoA epimerase / enoyl-CoA isomerase: fadB (M9782_03240).
  (2S,3S)-3-Hydroxy-2-methylbutanoyl-CoA <=> 2-Methylacetoacetyl-CoA. (2S,3S)-3-Hydroxy-2-methylbutanoyl-CoA + NAD+ <=> 2-Methylacetoacetyl-CoA + NADH + H+ (R04203, EC 1.1.1.35). Catalysed by 3-hydroxyacyl-CoA dehydrogenase / enoyl-CoA hydratase / 3-hydroxybutyryl-CoA epimerase: fadJ; 3-hydroxyacyl-CoA dehydrogenase / enoyl-CoA hydratase / 3-hydroxybutyryl-CoA epimerase / enoyl-CoA isomerase: fadB.
  2-Methylacetoacetyl-CoA => Propanoyl-CoA + Acetyl-CoA. Propanoyl-CoA + Acetyl-CoA <=> CoA + 2-Methylacetoacetyl-CoA (R00927, EC 2.3.1.16). Catalysed by acetyl-CoA acyltransferase: fadA (M9782_03235), fadI (M9782_16725).
  Acetyl-CoA <=> Acetoacetyl-CoA. 2 Acetyl-CoA <=> CoA + Acetoacetyl-CoA (R00238, EC 2.3.1.16, 2.3.1.9). Catalysed by acetyl-CoA C-acetyltransferase: M9782_08360; acetyl-CoA acyltransferase: fadA, fadI.
  2-Methylprop-2-enoyl-CoA => (S)-3-Hydroxyisobutyryl-CoA. 2-Methylprop-2-enoyl-CoA + H2O <=> (S)-3-Hydroxyisobutyryl-CoA (R04224, EC 4.2.1.17). Catalysed by 3-hydroxyacyl-CoA dehydrogenase / enoyl-CoA hydratase / 3-hydroxybutyryl-CoA epimerase: fadJ; 3-hydroxyacyl-CoA dehydrogenase / enoyl-CoA hydratase / 3-hydroxybutyryl-CoA epimerase / enoyl-CoA isomerase: fadB.
  3-Methylcrotonyl-CoA <=> 3-Hydroxyisovaleryl-CoA. 3-Hydroxyisovaleryl-CoA <=> 3-Methylcrotonyl-CoA + H2O (R04137, EC 4.2.1.17). Catalysed by 3-hydroxyacyl-CoA dehydrogenase / enoyl-CoA hydratase / 3-hydroxybutyryl-CoA epimerase: fadJ; 3-hydroxyacyl-CoA dehydrogenase / enoyl-CoA hydratase / 3-hydroxybutyryl-CoA epimerase / enoyl-CoA isomerase: fadB.
  L-Valine <=> 3-Methyl-2-oxobutanoic acid. L-Valine + 2-Oxoglutarate <=> 3-Methyl-2-oxobutanoic acid + L-Glutamate (R01214, EC 2.6.1.42). Catalysed by branched-chain amino acid aminotransferase: M9782_00850, M9782_16200.
  2-Methyl-3-oxopropanoate => Propanoyl-CoA. 2-Methyl-3-oxopropanoate + CoA + NAD+ <=> Propanoyl-CoA + CO2 + NADH + H+ (R00922, EC 1.2.1.27). Catalysed by malonate-semialdehyde dehydrogenase (acetylating) / methylmalonate-semialdehyde dehydrogenase: M9782_09240.
  L-Isoleucine <=> (S)-3-Methyl-2-oxopentanoic acid. L-Isoleucine + 2-Oxoglutarate <=> (S)-3-Methyl-2-oxopentanoic acid + L-Glutamate (R02199, EC 2.6.1.42). Catalysed by branched-chain amino acid aminotransferase: M9782_00850, M9782_16200.
